D-glucarate degradation in Streptomonospora litoralis

Class: Carbohydrate acid metabolism. Proteins placed by automatic annotation (unreviewed entries).

Sub-pathway: 2,5-dioxopentanoate from D-glucarate
Step 2 of 2: 5-dehydro-4-deoxyglucarate dehydratase (EC 4.2.1.41). Genes: EKD16_24410 (A0A4P6Q761)
  5-dehydro-4-deoxy-D-glucarate + H(+) = 2,5-dioxopentanoate + CO2 + H2O [RHEA:24608]
